# Vesicle trafficking > Golgi-ER retrograde trafficking > vesicle tethering > COG tethering complex > component COG1

Organism: Coffea canephora
Source: MapMan bin assignment (PLAZA 5.0)

Genes assigned to this bin (1):
- Cc06_g21420

Identifier: 22.2.3.1.1
Parent bin: Vesicle trafficking > Golgi-ER retrograde trafficking > vesicle tethering > COG tethering complex
